Folate biosynthesis - Vibrio rotiferianus
KEGG pathway vro00790
Organism: Vibrio rotiferianus (Prokaryotes > Bacteria > other Gammaproteobacteria > Vibrio)
Projected from a reference pathway through KEGG orthologs, so not all of it need apply to this organism.
Class: Metabolism > Metabolism of cofactors and vitamins

Tetrahydrofolate biosynthesis, GTP => THF (module M00126, complete in this genome):
Step 1: GTP => Formamidopyrimidine nucleoside triphosphate. GTP + H2O <=> Formamidopyrimidine nucleoside triphosphate (R00428, EC 3.5.4.16). Catalysed by GTP cyclohydrolase IA: BSZ04_07200.
Step 2: Formamidopyrimidine nucleoside triphosphate => 2,5-Diaminopyrimidine nucleoside triphosphate. Formamidopyrimidine nucleoside triphosphate + H2O <=> 2,5-Diaminopyrimidine nucleoside triphosphate + Formate (R05046, EC 3.5.4.16). Catalysed by GTP cyclohydrolase IA: BSZ04_07200.
Step 3: 2,5-Diaminopyrimidine nucleoside triphosphate <=> 2,5-Diamino-6-(5'-triphosphoryl-3',4'-trihydroxy-2'-oxopentyl)-amino-4-oxopyrimidine (R05048, EC 3.5.4.16). Catalysed by GTP cyclohydrolase IA: BSZ04_07200.
Step 4: 2,5-Diamino-6-(5'-triphosphoryl-3',4'-trihydroxy-2'-oxopentyl)-amino-4-oxopyrimidine => 7,8-Dihydroneopterin 3'-triphosphate. 7,8-Dihydroneopterin 3'-triphosphate + H2O <=> 2,5-Diamino-6-(5'-triphosphoryl-3',4'-trihydroxy-2'-oxopentyl)-amino-4-oxopyrimidine (R04639, EC 3.5.4.16). Catalysed by GTP cyclohydrolase IA: BSZ04_07200.
Step 5: 7,8-Dihydroneopterin 3'-triphosphate => Dihydroneopterin phosphate. 7,8-Dihydroneopterin 3'-triphosphate + H2O <=> Dihydroneopterin phosphate + Diphosphate (R04638, EC 3.6.1.67). Catalysed by dihydroneopterin triphosphate diphosphatase: BSZ04_00400.
Step 6: Dihydroneopterin phosphate => 7,8-Dihydroneopterin. Reaction R04621. No gene is listed for this step.
* Alternative to steps 5-6: 7,8-Dihydroneopterin 3'-triphosphate => 7,8-Dihydroneopterin. 7,8-Dihydroneopterin 3'-triphosphate + 3 H2O <=> 7,8-Dihydroneopterin + 3 Orthophosphate (R04620, EC 3.1.3.1). Catalysed by alkaline phosphatase: BSZ04_07620, BSZ04_12700; alkaline phosphatase D: BSZ04_14150.
Step 7: 7,8-Dihydroneopterin => 6-(Hydroxymethyl)-7,8-dihydropterin. 7,8-Dihydroneopterin <=> Glycolaldehyde + 6-(Hydroxymethyl)-7,8-dihydropterin (R03504, EC 4.1.2.25). Catalysed by 7,8-dihydroneopterin aldolase/epimerase/oxygenase: BSZ04_21415.
Step 8: 6-(Hydroxymethyl)-7,8-dihydropterin => 6-Hydroxymethyl-7,8-dihydropterin diphosphate. ATP + 6-(Hydroxymethyl)-7,8-dihydropterin <=> AMP + 6-Hydroxymethyl-7,8-dihydropterin diphosphate (R03503, EC 2.7.6.3). Catalysed by 2-amino-4-hydroxy-6-hydroxymethyldihydropteridine diphosphokinase: BSZ04_10980, BSZ04_21410.
Step 9: From the product of step 7: 6-(Hydroxymethyl)-7,8-dihydropterin => Dihydropteroate. 6-(Hydroxymethyl)-7,8-dihydropterin + 4-Aminobenzoate <=> Dihydropteroate + H2O (R03066, EC 2.5.1.15). Catalysed by dihydropteroate synthase: BSZ04_11185.
Step 10: From the product of step 8: 6-Hydroxymethyl-7,8-dihydropterin diphosphate => Dihydropteroate. 6-Hydroxymethyl-7,8-dihydropterin diphosphate + 4-Aminobenzoate <=> Diphosphate + Dihydropteroate (R03067, EC 2.5.1.15). Catalysed by dihydropteroate synthase: BSZ04_11185.
Step 11: Dihydropteroate => Dihydrofolate. ATP + Dihydropteroate + L-Glutamate <=> ADP + Orthophosphate + Dihydrofolate (R02237, EC 6.3.2.12, 6.3.2.17). Catalysed by dihydrofolate synthase / folylpolyglutamate synthase: BSZ04_12585.
Step 12: Dihydrofolate <=> Tetrahydrofolate. Tetrahydrofolate + NAD+ <=> Dihydrofolate + NADH + H+ (R00936, EC 1.5.1.3). Catalysed by dihydrofolate reductase: BSZ04_21610. Alternatively: Tetrahydrofolate + NADP+ <=> Dihydrofolate + NADPH + H+ (R00939, EC 1.5.1.3). Catalysed by dihydrofolate reductase: BSZ04_21610.

PreQ1 biosynthesis, GTP => 7-Aminomethyl-7-deazaguanine (module M00988, complete in this genome):
Step 1: GTP => Formamidopyrimidine nucleoside triphosphate. Reaction R00428 (BSZ04_07200), as in step 1 of module M00126.
Step 2: Formamidopyrimidine nucleoside triphosphate => 2,5-Diaminopyrimidine nucleoside triphosphate. Reaction R05046 (BSZ04_07200), as in step 2 of module M00126.
Step 3: 2,5-Diaminopyrimidine nucleoside triphosphate => 2,5-Diamino-6-(5'-triphosphoryl-3',4'-trihydroxy-2'-oxopentyl)-amino-4-oxopyrimidine. Reaction R05048 (BSZ04_07200), as in step 3 of module M00126.
Step 4: 2,5-Diamino-6-(5'-triphosphoryl-3',4'-trihydroxy-2'-oxopentyl)-amino-4-oxopyrimidine => 7,8-Dihydroneopterin 3'-triphosphate. Reaction R04639 (BSZ04_07200), as in step 4 of module M00126.
Step 5: 7,8-Dihydroneopterin 3'-triphosphate => 6-Carboxy-5,6,7,8-tetrahydropterin. 7,8-Dihydroneopterin 3'-triphosphate + H2O <=> 6-Carboxy-5,6,7,8-tetrahydropterin + Acetaldehyde + Triphosphate (R09959, EC 4.1.2.50). Catalysed by 6-pyruvoyltetrahydropterin/6-carboxytetrahydropterin synthase: BSZ04_16955.
Step 6: 6-Carboxy-5,6,7,8-tetrahydropterin => 7-Carboxy-7-carbaguanine. 6-Carboxy-5,6,7,8-tetrahydropterin <=> 7-Carboxy-7-carbaguanine + Ammonia (R10002, EC 4.3.99.3). Catalysed by 7-carboxy-7-deazaguanine synthase: BSZ04_16085.
Step 7: 7-Carboxy-7-carbaguanine => 7-Cyano-7-carbaguanine. 2 ATP + Ammonia + 7-Carboxy-7-carbaguanine <=> 2 AMP + 2 Diphosphate + 7-Cyano-7-carbaguanine (R09978, EC 6.3.4.20). Catalysed by 7-cyano-7-deazaguanine synthase: BSZ04_16080.
Step 8: 7-Cyano-7-carbaguanine => 7-Aminomethyl-7-carbaguanine. 7-Aminomethyl-7-carbaguanine + 2 NADP+ <=> 7-Cyano-7-carbaguanine + 2 NADPH + 2 H+ (R07605, EC 1.7.1.13). Catalysed by 7-cyano-7-deazaguanine reductase: BSZ04_20010.

Molybdenum cofactor biosynthesis, GTP => molybdenum cofactor (module M00880, complete in this genome):
Step 1: GTP => (8S)-3',8-Cyclo-7,8-dihydroguanosine 5'-triphosphate. GTP + S-Adenosyl-L-methionine + Reduced acceptor <=> (8S)-3',8-Cyclo-7,8-dihydroguanosine 5'-triphosphate + 5'-Deoxyadenosine + L-Methionine + Acceptor (R09394, EC 4.1.99.22). Catalysed by GTP 3',8-cyclase: moaA (BSZ04_12980).
Step 2: (8S)-3',8-Cyclo-7,8-dihydroguanosine 5'-triphosphate => Precursor Z. (8S)-3',8-Cyclo-7,8-dihydroguanosine 5'-triphosphate + H2O <=> Precursor Z + Diphosphate (R11372, EC 4.6.1.17). Catalysed by cyclic pyranopterin monophosphate synthase: BSZ04_12990.
Step 3: Precursor Z => Molybdopterin. Precursor Z + 2 Thiocarboxy-[sulfur-carrier protein] <=> Molybdopterin + 2 Sulfur-carrier protein (R09395, EC 2.8.1.12). Catalysed by molybdopterin synthase catalytic subunit: BSZ04_13000.
Step 4: Molybdopterin => Adenylated molybdopterin. ATP + Molybdopterin <=> Diphosphate + Adenylated molybdopterin (R09726, EC 2.7.7.75). Catalysed by molybdopterin adenylyltransferase: BSZ04_12985.
Step 5: Adenylated molybdopterin => Molybdoenzyme molybdenum cofactor. Adenylated molybdopterin + Molybdate <=> Molybdoenzyme molybdenum cofactor + AMP + H2O (R09735, EC 2.10.1.1). Catalysed by molybdopterin molybdotransferase: BSZ04_07195, BSZ04_15575.

Further reactions:
* GTP => 2,5-Diamino-6-(5-phospho-D-ribosylamino)pyrimidin-4(3H)-one. GTP + 4 H2O <=> Formate + 2,5-Diamino-6-(5-phospho-D-ribosylamino)pyrimidin-4(3H)-one + 2 Orthophosphate (R00425, EC 3.5.4.25). Catalysed by GTP cyclohydrolase II: BSZ04_04055, BSZ04_17105; 3,4-dihydroxy 2-butanone 4-phosphate synthase / GTP cyclohydrolase II: BSZ04_20105.
* 7,8-Dihydroneopterin 3'-triphosphate => 6-Pyruvoyltetrahydropterin. 7,8-Dihydroneopterin 3'-triphosphate <=> 6-Pyruvoyltetrahydropterin + Triphosphate (R04286, EC 4.2.3.12). Catalysed by 6-pyruvoyltetrahydropterin/6-carboxytetrahydropterin synthase: BSZ04_16955.
* 7,8-Dihydroneopterin => 7,8-Dihydroxanthopterin. 7,8-Dihydroneopterin + Oxygen <=> 7,8-Dihydroxanthopterin + Formate + Glycolaldehyde (R11037, EC 1.13.11.81). Catalysed by 7,8-dihydroneopterin aldolase/epimerase/oxygenase: BSZ04_21415.
* 7,8-Dihydroneopterin <=> 7,8-Dihydromonapterin (R11073, EC 5.1.99.8). Catalysed by 7,8-dihydroneopterin aldolase/epimerase/oxygenase: BSZ04_21415.
* 4-(beta-D-Ribofuranosyl)aniline 5'-phosphate + 6-Hydroxymethyl-7,8-dihydropterin diphosphate => N-[(7,8-Dihydropterin-6-yl)methyl]-4-(beta-D-ribofuranosyl)aniline 5'-phosphate. 6-Hydroxymethyl-7,8-dihydropterin diphosphate + 4-(beta-D-Ribofuranosyl)aniline 5'-phosphate <=> N-[(7,8-Dihydropterin-6-yl)methyl]-4-(beta-D-ribofuranosyl)aniline 5'-phosphate + Diphosphate (R10339, EC 2.5.1.105). Catalysed by 7,8-dihydropterin-6-yl-methyl-4-(beta-D-ribofuranosyl)aminobenzene 5'-phosphate synthase: BSZ04_17565.
* Dihydrofolate <=> Folate. Dihydrofolate + NAD+ <=> Folate + NADH + H+ (R02235, EC 1.5.1.3). Catalysed by dihydrofolate reductase: BSZ04_21610.
* Folate => Tetrahydrofolate. Tetrahydrofolate + 2 NAD+ <=> Folate + 2 NADH + 2 H+ (R00937, EC 1.5.1.3). Catalysed by dihydrofolate reductase: BSZ04_21610.
* Tetrahydrofolate <=> THF-L-glutamate. ATP + Tetrahydrofolate + L-Glutamate <=> ADP + Orthophosphate + THF-L-glutamate (R00942, EC 6.3.2.17). Catalysed by dihydrofolate synthase / folylpolyglutamate synthase: BSZ04_12585.
* Folate => Tetrahydrofolate. Tetrahydrofolate + 2 NADP+ <=> Folate + 2 NADPH + 2 H+ (R00940, EC 1.5.1.3). Catalysed by dihydrofolate reductase: BSZ04_21610.
* Dihydrofolate <=> Folate. Dihydrofolate + NADP+ <=> Folate + NADPH + H+ (R02236, EC 1.5.1.3). Catalysed by dihydrofolate reductase: BSZ04_21610.
* Tetrahydrobiopterin => 4a-Hydroxytetrahydrobiopterin. L-Phenylalanine + Tetrahydrobiopterin + Oxygen <=> L-Tyrosine + 4a-Hydroxytetrahydrobiopterin (R07211, EC 1.14.16.1). Catalysed by phenylalanine-4-hydroxylase: BSZ04_01375.
* 4a-Hydroxytetrahydrobiopterin => Dihydrobiopterin. 4a-Hydroxytetrahydrobiopterin <=> Dihydrobiopterin + H2O (R04734, EC 4.2.1.96). Catalysed by 4a-hydroxytetrahydrobiopterin dehydratase: BSZ04_01370.
* 7,8-Dihydrobiopterin => Tetrahydrobiopterin. Tetrahydrobiopterin + NADP+ <=> 7,8-Dihydrobiopterin + NADPH + H+ (R11765, EC 1.5.1.3). Catalysed by dihydrofolate reductase: BSZ04_21610.
* Molybdoenzyme molybdenum cofactor => Guanylyl molybdenum cofactor. Molybdoenzyme molybdenum cofactor + GTP <=> Guanylyl molybdenum cofactor + Diphosphate (R11581, EC 2.7.7.77). Catalysed by molybdenum cofactor guanylyltransferase: BSZ04_15580.
* Chorismate => 4-Amino-4-deoxychorismate. Chorismate + L-Glutamine <=> 4-Amino-4-deoxychorismate + L-Glutamate (R01716, EC 2.6.1.85). Catalysed by para-aminobenzoate synthetase component II: BSZ04_09375; para-aminobenzoate synthetase component I: BSZ04_14610.
* 4-Amino-4-deoxychorismate => 4-Aminobenzoate. 4-Amino-4-deoxychorismate <=> 4-Aminobenzoate + Pyruvate (R05553, EC 4.1.3.38). Catalysed by 4-amino-4-deoxychorismate lyase: BSZ04_13230.
* THF-polyglutamate <=> THF-polyglutamate. ATP + THF-polyglutamate(n) + L-Glutamate <=> ADP + Orthophosphate + THF-polyglutamate(n+1) (R04241, EC 6.3.2.17). Catalysed by dihydrofolate synthase / folylpolyglutamate synthase: BSZ04_12585.

Modules complete in this genome:
* Tetrahydrofolate biosynthesis, GTP => THF (M00126)
* Molybdenum cofactor biosynthesis, GTP => molybdenum cofactor (M00880)
* PreQ1 biosynthesis, GTP => 7-Aminomethyl-7-deazaguanine (M00988)
